Vesicle trafficking > post-Golgi trafficking > clathrin coated vesicle (CCV) machinery > AP-5 cargo adaptor complex > large subunit zeta (AP5Z)
Sorghum bicolor, MapMan bin assignment (PLAZA 5.0)

Identifier: 22.3.1.6.1
Parent bin: Vesicle trafficking > post-Golgi trafficking > clathrin coated vesicle (CCV) machinery > AP-5 cargo adaptor complex

Genes assigned to this bin (1):
- LOC8066824 (uncharacterized LOC8066824)
